Pathway: Carbapenem biosynthesis - Streptococcus pasteurianus
KEGG pathway stb00332
Organism: Streptococcus pasteurianus (Prokaryotes > Bacteria > Bacilli > Streptococcus)
Derived from the reference map by orthology, which does not show that the pathway is active here.
Class: Metabolism > Biosynthesis of other secondary metabolites

Reactions
L-Glutamate => L-Glutamyl 5-phosphate. ATP + L-Glutamate <=> ADP + L-Glutamyl 5-phosphate (R00239, EC 2.7.2.11). Catalysed by glutamate 5-kinase: proB (SGPB_0364).
L-Glutamyl 5-phosphate => L-Glutamate 5-semialdehyde. L-Glutamate 5-semialdehyde + Orthophosphate + NADP+ <=> L-Glutamyl 5-phosphate + NADPH + H+ (R03313, EC 1.2.1.41). Catalysed by glutamate-5-semialdehyde dehydrogenase: proA (SGPB_0365).
